One subsystem of 16bestgem Chordaria linearis, a genome-scale metabolic model of Chordaria linearis: 4 reactions and 18 genes.

- D-glucopyranose + ATP → D-glucopyranose 6-phosphate + ADP + H+ in the cytosol. ATP:D-glucose 6-phosphotransferase, encoded by (C_linearis_contig3_7792_1) or (C_linearis_contig17_3998_1) or (C_linearis_contig29_7439_1) or (C_linearis_contig67_13999_1) or (C_linearis_contig31_8333_1).
- α-D-glucose 6-phosphate ⇌ β-D-fructofuranose 6-phosphate in the cytosol. beta-D-Glucose 6-phosphate ketol-isomerase, encoded by (C_linearis_contig20_5061_1) or (C_linearis_contig2_4957_1) or (C_linearis_contig38_9451_1) or (C_linearis_contig38_9451_1 and C_linearis_contig20_5061_1) or (C_linearis_contig2_4729_1).
- N-acetyl-D-glucosamine 6-phosphate ⇌ N-acetyl-α-D-glucosamine 1-phosphate in the cytosol. N-Acetyl-D-glucosamine 1-phosphate 1,6-phosphomutase, encoded by (C_linearis_contig5_11447_1) or (C_linearis_contig24_6169_1) or (C_linearis_contig4_9860_1).
- UTP + N-acetyl-α-D-glucosamine 1-phosphate + H+ → UDP-N-acetyl-α-D-glucosamine + diphosphate in the cytosol. UTP:N-acetyl-alpha-D-glucosamine-1-phosphate uridylyltransferase, encoded by (C_linearis_contig16_3631_1) or (C_linearis_contig55_12481_1) or (C_linearis_contig60_13318_1) or (C_linearis_contig55_12481_1 and C_linearis_contig16_3631_1) or (C_linearis_contig35_8921_1) or (C_linearis_contig82_16032_1) or (C_linearis_contig71_14759_1).

Subsystem: UDP-N-acetyl-D-galactosamine biosynthesis II